# Selenocompound metabolism - Trueperella bialowiezensis
KEGG pathway tbw00450
Organism: Trueperella bialowiezensis (Prokaryotes > Bacteria > Actinomycetota > Trueperella)
Projected from a reference pathway through KEGG orthologs, so not all of it need apply to this organism.
Class: Metabolism > Metabolism of other amino acids

Reactions
* L-Selenocysteine => L-Alanine + Hydrogen selenide. L-Selenocysteine + Reduced acceptor <=> Hydrogen selenide + L-Alanine + Acceptor (R03599, EC 4.4.1.16). Catalysed by cysteine desulfurase / selenocysteine lyase: csd (NCTC13354_00018).
* L-Selenocystathionine => Selenohomocysteine. L-Selenocystathionine + H2O <=> Selenohomocysteine + Ammonia + Pyruvate (R04941, EC 4.4.1.13). Catalysed by cysteine-S-conjugate beta-lyase: mccB (NCTC13354_01630); cysteine-S-conjugate beta-lyase: patB (NCTC13354_01740).
* Selenohomocysteine => L-Selenomethionine. Selenohomocysteine + 5-Methyltetrahydropteroyltri-L-glutamate <=> L-Selenomethionine + Tetrahydropteroyltri-L-glutamate (R09365, EC 2.1.1.14). Catalysed by 5-methyltetrahydropteroyltriglutamate--homocysteine methyltransferase: metE (NCTC13354_01504).
* L-Selenomethionine => Selenomethionyl-tRNA(Met). ATP + L-Selenomethionine + tRNA(Met) <=> AMP + Diphosphate + Selenomethionyl-tRNA(Met) (R04773, EC 6.1.1.10). Catalysed by methionyl-tRNA synthetase: metG (NCTC13354_00736).
* Selenite => Hydrogen selenide. Hydrogen selenide + 3 NADP+ + 3 H2O <=> Selenite + 3 NADPH + 5 H+ (R03596, EC 1.8.1.9). Catalysed by thioredoxin reductase (NADPH): trxB (NCTC13354_01049).
* Methylselenic acid => Methaneselenol. 2 NADPH + 2 H+ + Methylselenic acid <=> 2 NADP+ + 2 H2O + Methaneselenol (R09372, EC 1.8.1.9). Catalysed by thioredoxin reductase (NADPH): trxB.
